One subsystem of EMBL GEMs Rhizobium alamii YR540, a genome-scale metabolic model of Rhizobium alamii YR540: 11 reactions and 26 genes.
The model file names no subsystems; reactions are grouped by the subsystem or pathway that their identifiers have in BiGG, VMH, KEGG or MetaCyc, so a group may be only a fragment of its pathway.

1. Alanyl aminopeptidase (cys-gly), EC 3.4.13.18
   Cys-Gly + H2O → L-Cysteine + Glycine  (cytosol)
   Genes: WP_037095654.1 or WP_037096509.1 or WP_037100583.1

2. Cysteine synthase  Thiosulfate, EC 2.5.1.47, 2.5.1.49, 4.2.99.8
   O-Acetyl-L-serine + Reduced thioredoxin + Thiosulfate ⇌ Acetate + L-Cysteine + H+ + Sulfite + Oxidized thioredoxin  (cytosol)

3. Cysteine Desulfhydrase, EC 4.4.1.8
   L-Cysteine + H2O → Hydrogen sulfide + Ammonium + Pyruvate  (cytosol)
   Genes: WP_037097125.1 or WP_037097582.1 or WP_037106676.1

4. Cysteine synthase, EC 2.5.1.65
   O-Acetyl-L-serine + Hydrogen sulfide → Acetate + L-Cysteine + H+  (cytosol)
   Genes: WP_037096194.1 or WP_037100761.1 or WP_037106485.1

5. Sulfate adenyltransferase, EC 2.7.7.4
   ATP + GTP + H2O + Sulfate → Adenosine 5'-phosphosulfate + GDP + Phosphate + Diphosphate  (cytosol)
   Genes: WP_037096329.1 or (WP_025669998.1 and WP_037105525.1)

6. Adenylyl-sulfate kinase, EC 2.7.1.25
   Adenosine 5'-phosphosulfate + ATP → ADP + H+ + 3'-Phosphoadenylyl sulfate  (cytosol)
   Genes: WP_037096813.1

7. Phosphoadenylyl-sulfate reductase (thioredoxin), EC 1.8.4.8
   3'-Phosphoadenylyl sulfate + Reduced thioredoxin → 2 H+ + Adenosine 3',5'-bisphosphate + Sulfite + Oxidized thioredoxin  (cytosol)
   Genes: WP_007813761.1 or WP_081928582.1

8. 3',5'-bisphosphate nucleotidase, EC 3.1.3.7
   H2O + Adenosine 3',5'-bisphosphate → AMP + Phosphate  (cytosol)
   Genes: WP_037104535.1 or WP_037105974.1 or WP_037106393.1

9. Phosphoadenylyl-sulfate reductase (glutaredoxin), EC 1.8.4.8
   Glutaredoxin (reduced) + 3'-Phosphoadenylyl sulfate → Glutaredoxin (oxidized) + 2 H+ + Adenosine 3',5'-bisphosphate + Sulfite  (cytosol)
   Genes: WP_007825499.1 or WP_007826252.1

10. Serine O-acetyltransferase, EC 2.3.1.30
   Acetyl-CoA + L-Serine ⇌ O-Acetyl-L-serine + Coenzyme A  (cytosol)
   Genes: WP_007827405.1 or WP_037096842.1 or WP_037097845.1 or WP_037102565.1 or WP_037109487.1

11. O-acetyl-L-serine sulfhydrylase, EC 2.5.1.47
   O-Acetyl-L-serine + Thiosulfate → Acetate + S-Sulfo-L-cysteine  (cytosol)
   Genes: WP_037101329.1

Genes: WP_037096813.1, WP_037095654.1, WP_037096509.1, WP_037100583.1, WP_037104535.1, WP_037105974.1, WP_037106393.1, WP_037097125.1, WP_037097582.1, WP_037106676.1, WP_037096194.1, WP_037100761.1, WP_037106485.1, WP_007813761.1, WP_081928582.1, WP_007825499.1, WP_007826252.1, WP_037096329.1, WP_025669998.1, WP_037105525.1, WP_007827405.1, WP_037096842.1, WP_037097845.1, WP_037102565.1, WP_037109487.1, WP_037101329.1

Subsystem: Cysteine Metabolism